Biotin biosynthesis in Peribacillus deserti

Class: Cofactor biosynthesis. Proteins placed by automatic annotation (unreviewed entries).

Member: 8-amino-7-oxononanoate synthase (EC 2.3.1.47). Genes: CUU66_01865 (A0A2N5MBA8)
  6-carboxyhexanoyl-[ACP] + L-alanine + H(+) = (8S)-8-amino-7-oxononanoate + holo-[ACP] + CO2 [RHEA:42288]
